Organism: Cicer arietinum

Inferred computationally, by protein orthology, from the curated rice pathway; names of forms and residue numbers follow that pathway's proteins.

Steps:

1. pantoyl lactone+beta-alanine->pantothenate
pantoyl lactone + b-Ala → PanK
Takes place in: cytosol
Catalysed by: Ca_23338, pantoate-beta-alanine ligase activity (EC 6.3.2.1)
Where:
  pantoyl lactone = (R)-pantolactone
  b-Ala = beta-alanine zwitterion
  PanK = (R)-pantothenate
Leads on, in another pathway, to: Pantothenate kinase

Genes (1): Ca_23338

Name of the pathway: Pantothenate biosynthesis III
Plant Reactome R-CAR-1119568; GO: pantothenate biosynthetic process (GO:0015940)

Part of: Cofactor biosyntheses